Pathway: Tryptophan metabolism - Gordonia sp. KTR9
KEGG pathway gor00380
Organism: Gordonia sp. KTR9 (Prokaryotes > Bacteria > Actinomycetota > Gordonia)
The steps and any description are KEGG's general ones. This genome's genes are matched to them by orthology.
Class: Metabolism > Amino acid metabolism

[Reactions]
* 3-Hydroxyanthranilate => Cinnavalininate. 2 3-Hydroxyanthranilate + 4 Oxygen <=> Cinnavalininate + 2 Superoxide + 2 Hydrogen peroxide + 2 H+ (R02670, EC 1.11.1.21, 1.11.1.6). Catalysed by catalase: KTR9_4576; catalase-peroxidase: KTR9_2601, KTR9_4051.
* Indole-3-acetaldehyde => Indole-3-acetate. Indole-3-acetaldehyde + NAD+ + H2O <=> Indole-3-acetate + NADH + H+ (R02678, EC 1.2.1.3). Catalysed by aldehyde dehydrogenase (NAD+): KTR9_0526, KTR9_0555, KTR9_0570, KTR9_0856, KTR9_1017, KTR9_1518, KTR9_2818, KTR9_2839, KTR9_2849, KTR9_3787, KTR9_4345.
* (Indol-3-yl)acetamide => Indole-3-acetate. (Indol-3-yl)acetamide + H2O <=> Indole-3-acetate + Ammonia (R03096, EC 3.5.1.4). Catalysed by amidase: KTR9_0589, KTR9_2538, KTR9_4537.
* 2-Oxoadipate => Glutaryl-CoA. 2-Oxoadipate + CoA + NAD+ <=> Glutaryl-CoA + CO2 + NADH + H+ (R01933, EC 1.2.1.-). Catalysed by dihydrolipoyl dehydrogenase: KTR9_0639.
* Glutaryl-CoA => Crotonoyl-CoA. Glutaryl-CoA + Electron-transferring flavoprotein <=> Crotonoyl-CoA + Reduced electron-transferring flavoprotein + CO2 (R02488, EC 1.3.8.6). Catalysed by glutaryl-CoA dehydrogenase: KTR9_4132.
* Crotonoyl-CoA => (S)-3-Hydroxybutanoyl-CoA. (S)-3-Hydroxybutanoyl-CoA <=> Crotonoyl-CoA + H2O (R03026, EC 4.2.1.17). Catalysed by enoyl-CoA hydratase: KTR9_0809, KTR9_3312, KTR9_4097; 3-hydroxyacyl-CoA dehydrogenase / enoyl-CoA hydratase / 3-hydroxybutyryl-CoA epimerase: KTR9_4411.
* (S)-3-Hydroxybutanoyl-CoA => Acetoacetyl-CoA. (S)-3-Hydroxybutanoyl-CoA + NAD+ <=> Acetoacetyl-CoA + NADH + H+ (R01975, EC 1.1.1.35). Catalysed by 3-hydroxyacyl-CoA dehydrogenase / enoyl-CoA hydratase / 3-hydroxybutyryl-CoA epimerase: KTR9_4411.
* Acetoacetyl-CoA => Acetyl-CoA. 2 Acetyl-CoA <=> CoA + Acetoacetyl-CoA (R00238, EC 2.3.1.9). Catalysed by acetyl-CoA C-acetyltransferase: KTR9_0566, KTR9_1441, KTR9_1543, KTR9_1591, KTR9_1885, KTR9_2811, KTR9_2852, KTR9_3400, ltp3 (KTR9_3898), KTR9_4095, KTR9_4297, KTR9_4356, KTR9_4412.
* 5-Hydroxyindoleacetaldehyde => 5-Hydroxyindoleacetate. 5-Hydroxyindoleacetaldehyde + NAD+ + H2O <=> 5-Hydroxyindoleacetate + H+ + NADH (R04903, EC 1.2.1.3). Catalysed by aldehyde dehydrogenase (NAD+): KTR9_0526, KTR9_0555, KTR9_0570, KTR9_0856, KTR9_1017, KTR9_1518, KTR9_2818, KTR9_2839, KTR9_2849, KTR9_3787, KTR9_4345.
